One subsystem of Chlorella Ohadii GEM (fayazsoleymani/c_ohadii_GEM), a genome-scale metabolic model of Chlorella ohadii: 3 reactions and 4 genes.
The model file names no subsystems; reactions are grouped by the subsystem or pathway that their identifiers have in BiGG, VMH, KEGG or MetaCyc, so a group may be only a fragment of its pathway.

1. carbamate kinase;carbamate phosphorylase
   carbamate [cytoplasm] + ATP [cytoplasm] → pmet_RXN-14196 [0]
   Genes: KAI7845224.1 or KAI7845346.1

2. 6-dehydroguadinomine B 6-hydroxylase
   2-oxoglutarate [cytoplasm] + 6-dehydroguadinomine B [cytoplasm] + oxygen [cytoplasm] + 3.31335e-05 prot_KAI7846153.1 [0] → CO2 [cytoplasm] + guadinomine B [cytoplasm] + succinate [cytoplasm]
   Genes: KAI7843361.1

3. guadinomine polyketide synthase
   Aminomalonyl-PCP + Guanidinoacetyl-PKS + 10 H+ + 8 NADPH + L-glutamate + 2 malonyl-CoA → Loaded-GdnH + holo-Seryl-Carrier-Proteins + 8 NADP+ + 5 H2O + 2 coenzyme A + 2-oxoglutarate + CO2  (peroxisome)
   Genes: KAI7836942.1

Subsystem: guadinomine B biosynthesis